Organism: Actinidia chinensis
Source: MapMan bin assignment (PLAZA 5.0)

Genes assigned to this bin (4):
Actinidia06933, Actinidia16354, Actinidia23983, Actinidia38846

MapMan bin: Cell cycle organisation > mitosis and meiosis > metaphase to anaphase transition > Anaphase-Promoting Complex/Cyclosome (APC/C)-dependent ubiquitination > E2 ubiquitin-conjugating protein
Identifier: 13.3.3.1.2
Parent bin: Cell cycle organisation > mitosis and meiosis > metaphase to anaphase transition > Anaphase-Promoting Complex/Cyclosome (APC/C)-dependent ubiquitination
